A KEGG organism pathway
Organism: Stappia indica (Prokaryotes > Bacteria > Alphaproteobacteria > Stappia)
The steps and any description are KEGG's general ones. This genome's genes are matched to them by orthology.

[Reactions]
- Palmitoyl-CoA => Hexadecanoic acid. Palmitoyl-CoA + H2O <=> CoA + Hexadecanoic acid (R01274, EC 3.1.2.2, 3.1.2.20, 3.1.2.-). Catalysed by acyl-CoA thioesterase I: GH266_11095; acyl-CoA thioesterase II: tesB (GH266_11785); acyl-CoA thioesterase: GH266_21715.
- Stearoyl-CoA => Oleoyl-CoA. Stearoyl-CoA + 2 Ferrocytochrome b5 + Oxygen + 2 H+ <=> Oleoyl-CoA + 2 Ferricytochrome b5 + 2 H2O (R02222, EC 1.14.19.1). Catalysed by stearoyl-CoA desaturase (Delta-9 desaturase): GH266_17390.
- Palmitoyl-CoA => Palmitoleoyl-CoA. Palmitoyl-CoA + 2 Ferrocytochrome b5 + Oxygen + 2 H+ <=> Palmitoleoyl-CoA + 2 Ferricytochrome b5 + 2 H2O (R12173, EC 1.14.19.1). Catalysed by stearoyl-CoA desaturase (Delta-9 desaturase): GH266_17390.

The pathway described above: Biosynthesis of unsaturated fatty acids - Stappia indica
KEGG pathway siw01040
Class: Metabolism > Lipid metabolism
